Pathway: Phosphotransferase system (PTS) - Pseudaeromonas aegiceratis
KEGG pathway pagi02060
Organism: Pseudaeromonas aegiceratis (Prokaryotes > Bacteria > other Gammaproteobacteria > Pseudaeromonas)
Derived from the reference map by orthology, which does not show that the pathway is active here.
Class: Environmental Information Processing > Membrane transport

## Interactions and regulation (reference wiring, genes placed by orthology)
- Key: -> activation, -| inhibition, => induced expression, =| repressed expression, --- binding, -+- dissociation, ..> indirect effect, -/- lost interaction, ... state change.
- ptsI -> ABHF91_04975 [ptsH] (phosphorylation)
- ABHF91_04975 [ptsH] -> the complex of crr + ptsG; nagE/ABHF91_13575 [nagE]; crr; ABHF91_06710 [scrA]; the complex of treB + crr; ABHF91_13440 [mtlA]; the complex of ABHF91_00365 [srlE] + ABHF91_00370 [srlB] + srlA (phosphorylation)
- The complex of crr + ptsG is linked to D-Glucose 6-phosphate (relation type not given)
- nagE/ABHF91_13575 [nagE] is linked to N-Acetyl-D-glucosamine 6-phosphate (relation type not given)
- crr is linked to Maltose 6'-phosphate/D-Glucose 6-phosphate (relation type not given)
- ABHF91_06710 [scrA] is linked to Sucrose 6-phosphate (relation type not given)
- crr is linked to Arbutin 6-phosphate/Salicin 6-phosphate/6-Phospho-beta-D-glucosyl-(1,4)-D-glucose (relation type not given)
- crr is linked to N-Acetylmuramic acid 6-phosphate (relation type not given)
- The complex of treB + crr is linked to alpha,alpha'-Trehalose 6-phosphate (relation type not given)
- The complex of ABHF91_00365 [srlE] + ABHF91_00370 [srlB] + srlA is linked to Sorbitol 6-phosphate (relation type not given)
- ABHF91_13440 [mtlA] is linked to D-Mannitol 1-phosphate (relation type not given)
- ptsI -> fruB/ABHF91_04975 [ptsH] (phosphorylation)
- fruB/ABHF91_04975 [ptsH] -> fruA (phosphorylation)
- D-Glucose is linked to the complex of crr + ptsG (relation type not given)
- pfkB is linked to beta-D-Fructose 1,6-bisphosphate (relation type not given)
- N-Acetyl-D-glucosamine is linked to nagE/ABHF91_13575 [nagE] (relation type not given)
- Maltose/D-Glucose is linked to crr (relation type not given)
- ptsP -> ABHF91_14395 [ptsO] (phosphorylation)
- ABHF91_14395 [ptsO] -> ptsN (phosphorylation)
- Sucrose is linked to ABHF91_06710 [scrA] (relation type not given)
- Arbutin/Salicin/Cellobiose is linked to crr (relation type not given)
- Nitrogen is linked to ptsN (relation type not given)
- alpha,alpha-Trehalose is linked to the complex of treB + crr (relation type not given)
- N-Acetylmuramate is linked to crr (relation type not given)
- D-Sorbitol is linked to the complex of ABHF91_00365 [srlE] + ABHF91_00370 [srlB] + srlA (relation type not given)
- Mannitol is linked to ABHF91_13440 [mtlA] (relation type not given)

## Genes
- ptsI (ABHF91_04970): (GenBank) phosphoenolpyruvate-protein phosphotransferase PtsI [K08483; EC 2.7.3.9]
- ABHF91_04975: HPr family phosphocarrier protein [K02784]
- crr (ABHF91_04965): (GenBank) PTS glucose transporter subunit IIA [K02777; EC 2.7.1.-]
- ptsG (ABHF91_12410): (GenBank) PTS glucose transporter subunit IIBC [K02779; EC 2.7.1.199]
- nagE (ABHF91_06195): (GenBank) N-acetylglucosamine-specific PTS transporter subunit IIBC [K02804; EC 2.7.1.193]
- ABHF91_13575: hypothetical protein [K02804; EC 2.7.1.193]
- ABHF91_06710: sucrose-specific PTS transporter subunit IIBC [K02810; EC 2.7.1.211]
- treB (ABHF91_16175): (GenBank) PTS trehalose transporter subunit IIBC [K02819; EC 2.7.1.201]
- ABHF91_13440: PTS mannitol transporter subunit IICBA [K02800; EC 2.7.1.197]
- ABHF91_00370: PTS glucitol/sorbitol transporter subunit IIA [K02781; EC 2.7.1.198]
- ABHF91_00365: PTS glucitol/sorbitol transporter subunit IIB [K02782; EC 2.7.1.198]
- srlA (ABHF91_00360): (GenBank) glucitol/sorbitol-specific PTS transporter subunit IIC [K02783]
- fruB (ABHF91_16925): (GenBank) fused PTS fructose transporter subunit IIA/HPr protein [K11183; EC 2.7.1.202]
- fruA (ABHF91_16915): (GenBank) PTS fructose transporter subunit IIBC [K02770; EC 2.7.1.202]
- pfkB (ABHF91_16920): (GenBank) 1-phosphofructokinase [K00882; EC 2.7.1.56]
- ptsP (ABHF91_15105): (GenBank) phosphoenolpyruvate--protein phosphotransferase [K08484; EC 2.7.3.9]
- ABHF91_14395: HPr family phosphocarrier protein [K08485]
- ptsN (ABHF91_14385): (GenBank) PTS IIA-like nitrogen regulatory protein PtsN [K02806; EC 2.7.1.-]
